Organism: Halodesulfovibrio marinisediminis DSM 17456. Proteins placed by automatic annotation (unreviewed entries).

Member: starch synthase (EC 2.4.1.21). Genes: glgA (SAMN02745161_0062, A0A1N6DED5)
  [(1->4)-alpha-D-glucosyl](n) + ADP-alpha-D-glucose = [(1->4)-alpha-D-glucosyl](n+1) + ADP + H(+) [RHEA:18189]
Other members. Genes: glgB (SAMN02745161_0063, A0A1N6DEF2)

Pathway: glycogen biosynthesis (glycan biosynthesis) in Halodesulfovibrio marinisediminis DSM 17456.
